A KEGG organism pathway
Organism: Puccinia graminis (Eukaryotes > Fungi > Basidiomycetes > Pucciniomycetes)
Genes are placed on KEGG's reference pathway by orthology. The organism may not use every step.

Genes:
* PGTG_15714: hypothetical protein [K01934; EC 6.3.3.2]
* PGTG_16449: hypothetical protein [K01934; EC 6.3.3.2]
* PGTG_18175: hypothetical protein [K01934; EC 6.3.3.2]
* PGTG_15310: formate-tetrahydrofolate ligase [K00288; EC 1.5.1.5, 3.5.4.9, 6.3.4.3]
* PGTG_02893: methylenetetrahydrofolate reductase (NADPH) [K25004; EC 1.5.1.53]
* PGTG_15769: hypothetical protein [K25004; EC 1.5.1.53]
* PGTG_14463: hypothetical protein [K05665; EC 7.6.2.3]
* PGTG_03161: hypothetical protein [K05681]
* PGTG_13983: hypothetical protein [K05681]
* PGTG_17179: hypothetical protein [K01930; EC 6.3.2.17]
* PGTG_11433: dihydrofolate reductase [K00287; EC 1.5.1.3]
* PGTG_05338: glycine hydroxymethyltransferase [K00600; EC 2.1.2.1]
* PGTG_09674: glycine hydroxymethyltransferase [K00600; EC 2.1.2.1]
* PGTG_15305: thymidylate synthase [K00560; EC 2.1.1.45]
* PGTG_03667: hypothetical protein [K00547; EC 2.1.1.10]

Name of this pathway: Folate transport and metabolism - Puccinia graminis
KEGG pathway pgr04981
Class: Organismal Systems > Digestive system
